Organism: Schaalia dentiphila ATCC 17982. Proteins placed by automatic annotation (unreviewed entries).

Sub-pathway: D-ribulose 5-phosphate from D-glucose 6-phosphate (oxidative stage)
Step 1 of 3: glucose-6-phosphate dehydrogenase (NADP(+)) (EC 1.1.1.49); glucose-6-phosphate dehydrogenase [NAD(P)(+)] (EC 1.1.1.363). Genes: zwf (ACTODO_01335, A7BCF5)
  D-glucose 6-phosphate + NADP(+) = 6-phospho-D-glucono-1,5-lactone + NADPH + H(+) [RHEA:15841]
Step 2 of 3: 6-phosphogluconolactonase (EC 3.1.1.31). Genes: pgl (ACTODO_01337, A7BCF7)
  6-phospho-D-glucono-1,5-lactone + H2O = 6-phospho-D-gluconate + H(+) [RHEA:12556]
Step 3 of 3: phosphogluconate dehydrogenase (NADP(+)-dependent, decarboxylating) (EC 1.1.1.44). Genes: gnd (ACTODO_00759, A7BAU3)
  6-phospho-D-gluconate + NADP(+) = D-ribulose 5-phosphate + CO2 + NADPH [RHEA:10116]

Pathway: pentose phosphate pathway (carbohydrate degradation) in Schaalia dentiphila ATCC 17982.
